Pathway: Methane metabolism - Arcobacter ellisii
KEGG pathway aell00680
Organism: Arcobacter ellisii (Prokaryotes > Bacteria > Campylobacterota > Arcobacter)
Projected from a reference pathway through KEGG orthologs, so not all of it need apply to this organism.
Class: Metabolism > Energy metabolism

Methane is metabolized principally by methanotrophs and methanogens in the global carbon cycle. Methanotrophs consume methane as the only source of carbon, while methanogens produce methane as a metabolic byproduct. Methylotrophs, which are microorganisms that can obtain energy for growth by oxidizing one-carbon compounds, such as methanol and methane, are situated between methanotrophs and methanogens. Methanogens can obtain energy for growth by converting a limited number of substrates to methane under anaerobic conditions. Three types of methanogenic pathways are known: CO2 to methane, methanol to methane, and acetate to methane. Methanogens use 2-mercaptoethanesulfonate (CoM; coenzyme M) as the terminal methyl carrier in methanogenesis and have four enzymes for CoM biosynthesis. Coenzyme B-Coenzyme M heterodisulfide reductase (Hdr), requiring for the final reaction steps of methanogenic pathway, is divided into two types: cytoplasmic HdrABC in most methanogens and membrane-bound HdrED in Methanosarcina species. In methanotrophs and methyltrophs methane is oxidized to form formaldehyde, which is at the diverging point for further oxidation to CO2 for energy source and assimilation for biosynthesis. There are three pathways that convert formaldehyde to C2 or C3 compounds: serine pathway, ribulose monophosphate pathway, and xylulose monophosphate pathway. The first two pathways are found in prokaryotes and the third is found in yeast. As a special case of methylotrophs, various amines can be used as carbon sources in trimethylamine metabolism.

[Serine biosynthesis, glycerate-3P => serine (module M00020, partly present)]
1) 3-Phospho-D-glycerate => 3-Phosphonooxypyruvate. 3-Phospho-D-glycerate + NAD+ <=> 3-Phosphonooxypyruvate + NADH + H+ (R01513, EC 1.1.1.95). Catalysed by D-3-phosphoglycerate dehydrogenase / 2-oxoglutarate reductase: serA (AELL_2544).
2) 3-Phosphonooxypyruvate => O-Phospho-L-serine. Reaction R04173. No gene is listed for this step.
3) O-Phospho-L-serine => L-Serine. O-Phospho-L-serine + H2O <=> L-Serine + Orthophosphate (R00582, EC 3.1.3.3). Catalysed by phosphoserine phosphatase: serB (AELL_0370).

[Formaldehyde assimilation, xylulose monophosphate pathway (module M00344, partly present)]
1) Formaldehyde => Glycerone. Reaction R01440. No gene is listed for this step.
2) Glycerone => Glycerone phosphate. Reaction R01011. No gene is listed for this step.
3) Glycerone phosphate <=> D-Fructose 1,6-bisphosphate. D-Fructose 1,6-bisphosphate <=> Glycerone phosphate + D-Glyceraldehyde 3-phosphate (R01068, EC 4.1.2.13). Catalysed by fructose-bisphosphate aldolase, class II: fbaA (AELL_0510).
4) D-Fructose 1,6-bisphosphate => D-Fructose 6-phosphate. D-Fructose 1,6-bisphosphate + H2O <=> D-Fructose 6-phosphate + Orthophosphate (R00762, EC 3.1.3.11). Catalysed by fructose-1,6-bisphosphatase I: fbp (AELL_1488).

[Further reactions]
Glycine => L-Serine. 5,10-Methylenetetrahydrofolate + Glycine + H2O <=> Tetrahydrofolate + L-Serine (R00945, EC 2.1.2.1). Catalysed by glycine hydroxymethyltransferase: glyA1 (AELL_0834), glyA2 (AELL_1848).
2-Phospho-D-glycerate <=> Phosphoenolpyruvate. 2-Phospho-D-glycerate <=> Phosphoenolpyruvate + H2O (R00658, EC 4.2.1.11). Catalysed by enolase 1/2/3: eno (AELL_2689).
Oxaloacetate => (S)-Malate. (S)-Malate + NAD+ <=> Oxaloacetate + NADH + H+ (R00342, EC 1.1.1.37). Catalysed by malate dehydrogenase: mdh (AELL_1276).
Acetate <=> Acetyl phosphate. ATP + Acetate <=> ADP + Acetyl phosphate (R00315, EC 2.7.2.1). Catalysed by acetate kinase: ackA1 (AELL_0644), ackA2 (AELL_0646), ackA3 (AELL_0647).
Acetyl phosphate <=> Acetyl-CoA. Acetyl-CoA + Orthophosphate <=> CoA + Acetyl phosphate (R00230, EC 2.3.1.8). Catalysed by phosphate acetyltransferase: pta (AELL_0645), AELL_2682.
Acetate <=> Acetyl-CoA. ATP + Acetate + CoA <=> AMP + Diphosphate + Acetyl-CoA (R00235, EC 6.2.1.1). Catalysed by acetyl-CoA synthetase: AELL_2337.
(2R)-3-Sulfolactate => 3-Sulfopyruvate. (2R)-3-Sulfolactate + NAD+ <=> 3-Sulfopyruvate + NADH + H+ (R07136, EC 1.1.1.37). Catalysed by malate dehydrogenase: mdh.
L-Serine => 5,10-Methylenetetrahydromethanopterin. L-Serine + 5,6,7,8-Tetrahydromethanopterin <=> 5,10-Methylenetetrahydromethanopterin + Glycine + H2O (R09099, EC 2.1.2.1). Catalysed by glycine hydroxymethyltransferase: glyA1, glyA2.
2-Phospho-D-glycerate <=> 3-Phospho-D-glycerate (R01518, EC 5.4.2.12). Catalysed by 2,3-bisphosphoglycerate-independent phosphoglycerate mutase: pgm (AELL_2474).
Formate => CO2. Formate + NAD+ <=> H+ + CO2 + NADH (R00519, EC 1.17.1.9). Catalysed by formate dehydrogenase major subunit: fdhPc (AELL_1801), fdhA (AELL_1880); formate dehydrogenase iron-sulfur subunit: fdhGII (AELL_1879); formate dehydrogenase subunit gamma: fdhO (AELL_1878).
Methylamine => Formaldehyde. Methylamine + H2O + 2 Amicyanin <=> Formaldehyde + Ammonia + 2 Reduced amicyanin + 2 H+ (R00606, EC 1.4.9.1). Catalysed by quinohemoprotein amine dehydrogenase: AELL_0619.

[Compounds on the reference map, across all species]
CO2; Pyruvate; Acetyl-CoA; Acetate; Oxaloacetate; Glycine; Glyoxylate; Formate; L-Serine; Formaldehyde; Phosphoenolpyruvate; L-Tyrosine; D-Fructose 6-phosphate; Tetrahydrofolate; Glycerone phosphate; D-Glyceraldehyde 3-phosphate; Methanol; 5,10-Methylenetetrahydrofolate; (S)-Malate; Hydroxypyruvate; Glycerone; 3-Phospho-D-glycerate; D-Ribulose 5-phosphate; Methylamine; Acetyl phosphate; D-Xylulose 5-phosphate; CO; D-Glycerate; 2-Oxoadipate; D-Fructose 1,6-bisphosphate; Tyramine; Dimethylamine; Trimethylamine; Sulfoacetaldehyde; 2-Phospho-D-glycerate; Methanofuran; Coenzyme F420; Formylmethanofuran; O-Phospho-L-serine; S-Formylglutathione; N-Methyl-L-glutamate; Reduced coenzyme F420; Trimethylamine N-oxide; 5,6,7,8-Tetrahydromethanopterin; 5-Formyl-5,6,7,8-tetrahydromethanopterin; Methane; 3-Phosphonooxypyruvate; Coenzyme M; 2-(Methylthio)ethanesulfonate; 5,10-Methenyltetrahydromethanopterin; L-Malyl-CoA; 5,10-Methylenetetrahydromethanopterin; 5-Methyl-5,6,7,8-tetrahydromethanopterin; Coenzyme B; 5-Amino-6-(1-D-ribitylamino)uracil; Coenzyme M 7-mercaptoheptanoylthreonine-phosphate heterodisulfide; 3-Sulfopyruvate; D-arabino-Hex-3-ulose 6-phosphate; (2R)-O-Phospho-3-sulfolactate; (2R)-3-Sulfolactate; S-(Hydroxymethyl)glutathione; (R)-(Homo)2-citrate; 2-Oxopimelate; 2-Oxosuberate; 7-Oxoheptanoic acid; 7-Mercaptoheptanoic acid; 7-Mercaptoheptanoylthreonine; (-)-threo-Iso(homo)2-citrate; (R)-(Homo)3-citrate; (-)-threo-Iso(homo)3-citrate; 5-Methyl-H4SPT; Tetrahydrosarcinapterin; Coenzyme F420-3; Coenzyme F420-1; Coenzyme F420-0; 7,8-Didemethyl-8-hydroxy-5-deazariboflavin; (2S)-Lactyl-2-diphospho-5'-guanosine; (2S)-2-Phospholactate; cis-(Homo)2-aconitate; cis-(Homo)3-aconitate; gamma-Glutamyltyramine; (5-Formylfuran-3-yl)methyl phosphate; [5-(Aminomethyl)furan-3-yl]methyl phosphate; [5-(Aminomethyl)furan-3-yl]methyl diphosphate; (4-{4-[2-(gamma-L-Glutamylamino)ethyl]phenoxymethyl}furan-2-yl)methanamine; 5-Amino-5-(4-hydroxybenzyl)-6-(D-ribitylimino)-5,6-dihydrouracil; Dehydro coenzyme F420-0; Enolpyruvoyl-2-diphospho-5'-guanosine

[Related pathways]
Glycolysis / Gluconeogenesis; Pentose phosphate pathway; Glycine, serine and threonine metabolism; Lysine biosynthesis; Glyoxylate and dicarboxylate metabolism; Other carbon fixation pathways; Riboflavin metabolism; Folate biosynthesis; Nitrogen metabolism; Sulfur metabolism
